Glycogen biosynthesis in Cutibacterium avidum ATCC 25577

Class: Glycan biosynthesis. Proteins placed by automatic annotation (unreviewed entries).

Member: glucose-1-phosphate adenylyltransferase (EC 2.7.7.27). Genes: glgC (HMPREF9153_2272, G4CYS1)
  alpha-D-glucose 1-phosphate + ATP + H(+) = ADP-alpha-D-glucose + diphosphate [RHEA:12120]
Member: maltokinase (EC 2.7.1.175). Genes: HMPREF9153_1841 (G4CZG9)
  D-maltose + ATP = alpha-maltose 1-phosphate + ADP + H(+) [RHEA:31915]
Other members. Genes: glgB2 (HMPREF9153_1842, G4CZH0)
